MapMan bin: Protein translocation > nucleus
Species: Beta vulgaris subsp. vulgaris
Database: MapMan bin assignment (MapMan store resource 534)
Identifier: 23.5
Parent bin: Protein translocation
Child terms with annotated genes: Protein translocation > nucleus > nuclear pore complex (NPC) (30); Protein translocation > nucleus > nucleocytoplasmic transport (33)

Protein translocation > nucleus > nuclear pore complex (NPC) (30):
bv1_018300_oigy, bv2_023910_zwxx, bv2_032380_ymuu, bv2_036110_cjmz, bv3_051110_dzke, bv3_051250_ujqt, bv3_059730_mzxk, bv3_061880_tcom, bv3_064060_zoea, bv4_089090_dxgc, bv5_099170_tadr, bv5_104710_fsqr, bv6_134730_cgqq, bv6_139400_cupm, bv6_143870_ocme, bv6_146170_pafu, bv6_151010_ihqd, bv7_163820_rrim, bv7_169670_rimr, bv8_188730_hcdh, bv8_189180_fing, bv8_190280_drdm, bv8_191730_apzg, bv8_194540_xtuw, bv8_201670_oaqg,
bv9_214570_iqws, bv9_220460_qxeh, bv9_221830_jnfi, bv9_223300_ymef, bv9_224940_dzsp

Protein translocation > nucleus > nucleocytoplasmic transport (33):
bv4_082770_xszq, bv8_184530_ytua, bv6_155230_tfuz, bv7_179780_yqkr, bv3_059620_npjf, bv3_051600_tudn, bv6_146240_jyuz, bv5_103000_jtci, bv1_000990_npks, bv7_165200_roqm, bv6_140740_ifca, bv4_094750_xeyy, bv5_115890_adan, bv4_070990_scdf, bv9_207190_tztk, bv2_043120_nnsx, bv8_195290_rsmg, bv7_169980_egjd, bv3_048040_tfgs, bv3_068480_xqjo, bv8_200160_trnm, bv8_195450_qzus, bv5_103140_rwpt, bv6_153240_xunw, bv6_131420_diip,
bv3_050000_sanj, bv6_150590_kuew, bv9_207030_msea, bv3_064040_cpzx, bv5_102990_waok, bv4_080130_icea, bv8_195220_apko, bv4_096410_scqt
